Pathway: RNA degradation - Thermophilibacter immobilis
KEGG pathway tio03018
Organism: Thermophilibacter immobilis (Prokaryotes > Bacteria > Actinomycetota > Thermophilibacter)
Projected from a reference pathway through KEGG orthologs, so not all of it need apply to this organism.
Only part of this genome's gene assignments is listed here.
Class: Genetic Information Processing > Folding, sorting and degradation

## Genes
  ppk1 (INP52_05565): polyphosphate kinase 1 [K00937; EC 2.7.4.1]
  INP52_04630: polyribonucleotide nucleotidyltransferase [K00962; EC 2.7.7.8]
  eno (INP52_08290): phosphopyruvate hydratase [K01689; EC 4.2.1.11]
  rho (INP52_06045): transcription termination factor Rho [K03628]
  recQ (INP52_01010): DNA helicase RecQ [K03654; EC 5.6.2.4]
  dnaK (INP52_00390): molecular chaperone DnaK [K04043]
  groL (INP52_01500): chaperonin GroEL [K04077; EC 5.6.1.7]
  INP52_00350: DEAD\/DEAH box helicase [K11927; EC 5.6.2.7]
  INP52_09410: DEAD\/DEAH box helicase [K11927; EC 5.6.2.7]
  INP52_00815: VacB\/RNase II family 3'-5' exoribonuclease [K12573; EC 3.1.13.1]
  rny (INP52_04680): ribonucrease Y [K18682; EC 3.1.-.-]
